Protoporphyrin-IX biosynthesis in Naematelia encephala

Class: Porphyrin-containing compound metabolism. Proteins placed by automatic annotation (unreviewed entries).

Sub-pathway: 5-aminolevulinate from glycine
Step 1 of 1: 5-aminolevulinate synthase (EC 2.3.1.37). Genes: BCR39DRAFT_576628 (A0A1Y2B0R8)
  succinyl-CoA + glycine + H(+) = 5-aminolevulinate + CO2 + CoA [RHEA:12921]

Sub-pathway: coproporphyrinogen-III from 5-aminolevulinate
Step 1 of 4: porphobilinogen synthase (EC 4.2.1.24). Genes: BCR39DRAFT_521828 (A0A1Y2BE46)
  2 5-aminolevulinate = porphobilinogen + 2 H2O + H(+) [RHEA:24064]
Step 4 of 4: uroporphyrinogen decarboxylase (EC 4.1.1.37). Genes: BCR39DRAFT_524166 (A0A1Y2BB94)
  uroporphyrinogen III + 4 H(+) = coproporphyrinogen III + 4 CO2 [RHEA:19865]

Sub-pathway: protoporphyrin-IX from protoporphyrinogen-IX
Step 1 of 1: protoporphyrinogen oxidase (EC 1.3.3.4). Genes: BCR39DRAFT_493622 (A0A1Y2B9U7)
  protoporphyrinogen IX + 3 O2 = protoporphyrin IX + 3 H2O2 [RHEA:25576]

Not placed at a step:
Other members. Genes: BCR39DRAFT_305664 (A0A1Y2ARF2), BCR39DRAFT_515912 (A0A1Y2BJN1)
